EMBL GEMs Virgibacillus proomii V P: Murein Recycling
Organism: Virgibacillus proomii V P
20 reactions and 9 genes.
The model file names no subsystems; reactions are grouped by the subsystem or pathway that their identifiers have in BiGG, VMH, KEGG or MetaCyc, so a group may be only a fragment of its pathway.

1. Murein D,D-endopeptidase (murein5px4p) (periplasm) (MDDEP3pp)
   H2O + Two disacharide linked murein units, pentapeptide crosslinked tetrapeptide (A2pm->D-ala) (middle of chain) → Two linked disacharide pentapeptide and tetrapeptide murein units (uncrosslinked, middle of chain)  (periplasm)
   Genes: WP_077318948.1

2. Murein D,D-endopeptidase (murein4px4px4p) (periplasm) (MDDEP4pp)
   H2O + Three disacharide linked murein units (tetrapeptide crosslinked tetrapeptide (A2pm->D-ala) & tetrapeptide corsslinked tetrapeptide (A2pm->D-ala)) (middle of chain) → Three disacharide linked murein units (tetrapeptide crosslinked tetrapeptide (A2pm->D-ala), one uncrosslinked tetrapaptide) (middle of chain)  (periplasm)
   Genes: WP_077318948.1

3. Murein lytic transglycosylase (murein4px4p4p) (periplasm) (MLTGY4pp)
   Three disacharide linked murein units (tetrapeptide crosslinked tetrapeptide (A2pm->D-ala), one uncrosslinked tetrapaptide) (middle of chain) → N-Acetyl-D-glucosamine(anhydrous)N-Acetylmuramyl-tetrapeptide + Two disacharide linked murein units, tetrapeptide corsslinked tetrapeptide (A2pm->D-ala) (middle of chain)  (periplasm)
   Genes: WP_077318594.1 or WP_077321316.1

4. GlcNAc-anhMurNAc tetrapeptide transport in via proton symport (periplasm) (AGM4Pt2pp)
   N-Acetyl-D-glucosamine(anhydrous)N-Acetylmuramyl-tetrapeptide [periplasm] + H+ [periplasm] → N-Acetyl-D-glucosamine(anhydrous)N-Acetylmuramyl-tetrapeptide [cytosol] + H+ [cytosol]

5. N-Acetyl-D-glucosamine(anhydrous)N-Acetylmuramyl-tetrapeptide amidase (AGM4PA)
   N-Acetyl-D-glucosamine(anhydrous)N-Acetylmuramyl-tetrapeptide + H2O → L-alanine-D-glutamate-meso-2,6-diaminoheptanedioate-D-alanine + N-Acetyl-D-glucosamine(anhydrous)N-Acetylmuramic acid  (cytosol)
   Genes: WP_077320016.1

6. Tetrapeptide L,D-carboxypeptidase (4PCP)
   L-alanine-D-glutamate-meso-2,6-diaminoheptanedioate-D-alanine + H2O → L-alanine-D-glutamate-meso-2,6-diaminoheptanedioate + D-Alanine  (cytosol)
   Genes: WP_077318498.1

7. UDP-N-acetylmuramate:L-alanyl-gamma-D-glutamyl-meso-diaminopimelate ligase (UM3PL)
   L-alanine-D-glutamate-meso-2,6-diaminoheptanedioate + ATP + UDP-N-acetylmuramate → ADP + H+ + Phosphate + UDP-N-acetylmuramoyl-L-alanyl-D-gamma-glutamyl-meso-2,6-diaminopimelate  (cytosol)

8. N-Acetyl-D-glucosamine(anhydrous)N-Acetylmuramyl beta -1,4-N-acetylglucosaminidase (AGMH)
   N-Acetyl-D-glucosamine(anhydrous)N-Acetylmuramic acid + H2O → N-Acetyl-D-glucosamine + 1,6-anhydrous-N-Acetylmuramate  (cytosol)

9. N-acetylglucosamine kinase (ACGAMK), EC 2.7.1.59
   N-Acetyl-D-glucosamine + ATP → N-Acetyl-D-glucosamine 6-phosphate + ADP + H+  (cytosol)

10. 1,6-anhydrous-N-Acetylmuramate kinase (ANHMK)
   1,6-anhydrous-N-Acetylmuramate + ATP + H2O → N-acetylmuramate 6-phosphate + ADP + H+  (cytosol)
   Genes: WP_077318944.1

11. N-Acetyl-D-glucosamine(anhydrous)N-Acetylmuramyl-tetrapeptide L,D-carboxypeptidase (AGM4PCP)
   N-Acetyl-D-glucosamine(anhydrous)N-Acetylmuramyl-tetrapeptide + H2O → D-Alanine + N-Acetyl-D-glucosamine(anhydrous)N-Acetylmuramyl-tripeptide  (cytosol)
   Genes: WP_077318498.1

12. N-Acetyl-D-glucosamine(anhydrous)N-Acetylmuramyl-tripeptide amidase (AGM3PA)
   N-Acetyl-D-glucosamine(anhydrous)N-Acetylmuramyl-tripeptide + H2O → L-alanine-D-glutamate-meso-2,6-diaminoheptanedioate + N-Acetyl-D-glucosamine(anhydrous)N-Acetylmuramic acid  (cytosol)
   Genes: WP_077320016.1

13. N-Acetyl-D-glucosamine(anhydrous)N-Acetylmuramyl-tetrapeptide beta -1,4-N-acetylglucosaminidase (AGM4PH)
   N-Acetyl-D-glucosamine(anhydrous)N-Acetylmuramyl-tetrapeptide + H2O → N-Acetyl-D-glucosamine + 1,6-anhydrous-N-Acetylmuramyl-tetrapeptide  (cytosol)

14. Anhydrous-N-Acetylmuramyl-tetrapeptide L,D-carboxypeptidase (AM4PCP)
   1,6-anhydrous-N-Acetylmuramyl-tetrapeptide + H2O → D-Alanine + 1,6-anhydrous-N-Acetylmuramyl-tripeptide  (cytosol)
   Genes: WP_077318498.1

15. Anhydrous-N-Acetylmuramyl-tripeptide amidase (AM3PA)
   1,6-anhydrous-N-Acetylmuramyl-tripeptide + H2O → L-alanine-D-glutamate-meso-2,6-diaminoheptanedioate + 1,6-anhydrous-N-Acetylmuramate  (cytosol)
   Genes: WP_077320016.1

16. Murein D,D-endopeptidase (murein4px4p) (periplasm) (MDDEP1pp)
   H2O + Two disacharide linked murein units, tetrapeptide corsslinked tetrapeptide (A2pm->D-ala) (middle of chain) → Two linked disacharide tetrapeptide murein units (uncrosslinked, middle of chain)  (periplasm)
   Genes: WP_077318948.1

17. Murein lytic transglycosylase (murein4p4p) (periplasm) (MLTGY1pp)
   Two linked disacharide tetrapeptide murein units (uncrosslinked, middle of chain) → 2 N-Acetyl-D-glucosamine(anhydrous)N-Acetylmuramyl-tetrapeptide  (periplasm)
   Genes: WP_077318594.1 or WP_077321316.1

18. Murein L,D-endopeptidase (murein5px3p) (periplasm) (MLDEP2pp)
   H2O + Two disacharide linked murein units, pentapeptide corsslinked tripeptide (A2pm->A2pm) (middle of chain) → Two linked disacharide pentapeptide and tripeptide murein units (uncrosslinked, middle of chain)  (periplasm)
   Genes: WP_077319283.1 or WP_077320015.1 or WP_077320464.1

19. Murein lytic transglycosylase (murein4p3p) (periplasm) (MLTGY2pp)
   Two linked disacharide tetrapeptide and tripeptide murein units (uncrosslinked, middle of chain) → N-Acetyl-D-glucosamine(anhydrous)N-Acetylmuramyl-tripeptide + N-Acetyl-D-glucosamine(anhydrous)N-Acetylmuramyl-tetrapeptide  (periplasm)
   Genes: WP_077318594.1 or WP_077321316.1

20. GlcNAc-anhMurNAc tripeptide transport in via proton symport (periplasm) (AGM3Pt2pp)
   N-Acetyl-D-glucosamine(anhydrous)N-Acetylmuramyl-tripeptide [periplasm] + H+ [periplasm] → N-Acetyl-D-glucosamine(anhydrous)N-Acetylmuramyl-tripeptide [cytosol] + H+ [cytosol]